CDP-diacylglycerol biosynthesis in Stenotrophomonas pictorum JCM 9942

Class: Phospholipid metabolism. Proteins placed by automatic annotation (unreviewed entries).

Sub-pathway: CDP-diacylglycerol from sn-glycerol 3-phosphate
Step 1 of 3: glycerol-3-phosphate 1-O-acyltransferase (EC 2.3.1.15). Genes: plsB (ARC78_05040, A0A0R0AVV3)
  sn-glycerol 3-phosphate + an acyl-CoA = a 1-acyl-sn-glycero-3-phosphate + CoA [RHEA:15325]
Step 3 of 3: phosphatidate cytidylyltransferase (EC 2.7.7.41). Genes: ARC78_06210 (A0A0R0AGD4)
  a 1,2-diacyl-sn-glycero-3-phosphate + CTP + H(+) = a CDP-1,2-diacyl-sn-glycerol + diphosphate [RHEA:16229]
